TCA cycle, glyoxylate bypass in Kibdelosporangium phytohabitans KLBMP1111

Genome GCF_001302585.1 (Actinomycetota); 1 of 2 orthologous groups present.

- AceB, Malate synthase (COG2225; EC 2.3.3.9): AOZ06_RS44880 (WP_169799072.1, 512 aa)
  glyoxylate + acetyl-CoA + H2O = (S)-malate + CoA + H(+)
Not found in this genome: AceA (COG2224)
